evm_27.TU.AmTr_v1.0_scaffold00405.1 targets
Amborella trichopoda, PlantRegMap

Method: promoter scan with the factor's binding motif, no further support

Genes with the motif in their promoter (365):
evm_27.TU.AmTr_v1.0_scaffold00001.136, evm_27.TU.AmTr_v1.0_scaffold00001.17, evm_27.TU.AmTr_v1.0_scaffold00001.192, evm_27.TU.AmTr_v1.0_scaffold00001.238, evm_27.TU.AmTr_v1.0_scaffold00001.249, evm_27.TU.AmTr_v1.0_scaffold00001.382, evm_27.TU.AmTr_v1.0_scaffold00001.40, evm_27.TU.AmTr_v1.0_scaffold00001.5, evm_27.TU.AmTr_v1.0_scaffold00001.526, evm_27.TU.AmTr_v1.0_scaffold00001.54, evm_27.TU.AmTr_v1.0_scaffold00001.543, evm_27.TU.AmTr_v1.0_scaffold00001.595, evm_27.TU.AmTr_v1.0_scaffold00002.129, evm_27.TU.AmTr_v1.0_scaffold00002.229, evm_27.TU.AmTr_v1.0_scaffold00002.237, evm_27.TU.AmTr_v1.0_scaffold00002.434, evm_27.TU.AmTr_v1.0_scaffold00002.569, evm_27.TU.AmTr_v1.0_scaffold00002.80, evm_27.TU.AmTr_v1.0_scaffold00002.85, evm_27.TU.AmTr_v1.0_scaffold00003.356, evm_27.TU.AmTr_v1.0_scaffold00003.428, evm_27.TU.AmTr_v1.0_scaffold00003.429, evm_27.TU.AmTr_v1.0_scaffold00004.182, evm_27.TU.AmTr_v1.0_scaffold00004.255, evm_27.TU.AmTr_v1.0_scaffold00005.28,
evm_27.TU.AmTr_v1.0_scaffold00006.130, evm_27.TU.AmTr_v1.0_scaffold00006.260, evm_27.TU.AmTr_v1.0_scaffold00007.121, evm_27.TU.AmTr_v1.0_scaffold00007.21, evm_27.TU.AmTr_v1.0_scaffold00007.213, evm_27.TU.AmTr_v1.0_scaffold00007.309, evm_27.TU.AmTr_v1.0_scaffold00007.321, evm_27.TU.AmTr_v1.0_scaffold00008.136, evm_27.TU.AmTr_v1.0_scaffold00008.205, evm_27.TU.AmTr_v1.0_scaffold00008.237, evm_27.TU.AmTr_v1.0_scaffold00008.238, evm_27.TU.AmTr_v1.0_scaffold00009.131, evm_27.TU.AmTr_v1.0_scaffold00009.206, evm_27.TU.AmTr_v1.0_scaffold00009.30, evm_27.TU.AmTr_v1.0_scaffold00009.325, evm_27.TU.AmTr_v1.0_scaffold00009.426, evm_27.TU.AmTr_v1.0_scaffold00010.155, evm_27.TU.AmTr_v1.0_scaffold00010.238, evm_27.TU.AmTr_v1.0_scaffold00010.28, evm_27.TU.AmTr_v1.0_scaffold00010.325, evm_27.TU.AmTr_v1.0_scaffold00010.405, evm_27.TU.AmTr_v1.0_scaffold00010.418, evm_27.TU.AmTr_v1.0_scaffold00010.426, evm_27.TU.AmTr_v1.0_scaffold00010.478, evm_27.TU.AmTr_v1.0_scaffold00010.52,
evm_27.TU.AmTr_v1.0_scaffold00010.548, evm_27.TU.AmTr_v1.0_scaffold00011.106, evm_27.TU.AmTr_v1.0_scaffold00011.226, evm_27.TU.AmTr_v1.0_scaffold00012.1, evm_27.TU.AmTr_v1.0_scaffold00012.146, evm_27.TU.AmTr_v1.0_scaffold00012.33, evm_27.TU.AmTr_v1.0_scaffold00012.84, evm_27.TU.AmTr_v1.0_scaffold00013.14, evm_27.TU.AmTr_v1.0_scaffold00013.271, evm_27.TU.AmTr_v1.0_scaffold00013.58, evm_27.TU.AmTr_v1.0_scaffold00013.90, evm_27.TU.AmTr_v1.0_scaffold00014.10, evm_27.TU.AmTr_v1.0_scaffold00015.14, evm_27.TU.AmTr_v1.0_scaffold00016.229, evm_27.TU.AmTr_v1.0_scaffold00016.275, evm_27.TU.AmTr_v1.0_scaffold00016.3, evm_27.TU.AmTr_v1.0_scaffold00016.317, evm_27.TU.AmTr_v1.0_scaffold00016.360, evm_27.TU.AmTr_v1.0_scaffold00016.372, evm_27.TU.AmTr_v1.0_scaffold00017.125, evm_27.TU.AmTr_v1.0_scaffold00017.127, evm_27.TU.AmTr_v1.0_scaffold00017.243, evm_27.TU.AmTr_v1.0_scaffold00018.26, evm_27.TU.AmTr_v1.0_scaffold00019.10, evm_27.TU.AmTr_v1.0_scaffold00019.155,
evm_27.TU.AmTr_v1.0_scaffold00019.218, evm_27.TU.AmTr_v1.0_scaffold00019.250, evm_27.TU.AmTr_v1.0_scaffold00019.39, evm_27.TU.AmTr_v1.0_scaffold00019.431, evm_27.TU.AmTr_v1.0_scaffold00020.3, evm_27.TU.AmTr_v1.0_scaffold00020.85, evm_27.TU.AmTr_v1.0_scaffold00020.94, evm_27.TU.AmTr_v1.0_scaffold00021.117, evm_27.TU.AmTr_v1.0_scaffold00021.249, evm_27.TU.AmTr_v1.0_scaffold00021.91, evm_27.TU.AmTr_v1.0_scaffold00022.219, evm_27.TU.AmTr_v1.0_scaffold00022.331, evm_27.TU.AmTr_v1.0_scaffold00022.5, evm_27.TU.AmTr_v1.0_scaffold00022.61, evm_27.TU.AmTr_v1.0_scaffold00023.129, evm_27.TU.AmTr_v1.0_scaffold00024.123, evm_27.TU.AmTr_v1.0_scaffold00024.140, evm_27.TU.AmTr_v1.0_scaffold00024.201, evm_27.TU.AmTr_v1.0_scaffold00024.228, evm_27.TU.AmTr_v1.0_scaffold00024.249, evm_27.TU.AmTr_v1.0_scaffold00024.272, evm_27.TU.AmTr_v1.0_scaffold00025.11, evm_27.TU.AmTr_v1.0_scaffold00025.137, evm_27.TU.AmTr_v1.0_scaffold00025.222, evm_27.TU.AmTr_v1.0_scaffold00025.236,
evm_27.TU.AmTr_v1.0_scaffold00025.270, evm_27.TU.AmTr_v1.0_scaffold00025.311, evm_27.TU.AmTr_v1.0_scaffold00025.319, evm_27.TU.AmTr_v1.0_scaffold00025.378, evm_27.TU.AmTr_v1.0_scaffold00025.54, evm_27.TU.AmTr_v1.0_scaffold00026.138, evm_27.TU.AmTr_v1.0_scaffold00026.49, evm_27.TU.AmTr_v1.0_scaffold00026.87, evm_27.TU.AmTr_v1.0_scaffold00026.97, evm_27.TU.AmTr_v1.0_scaffold00027.125, evm_27.TU.AmTr_v1.0_scaffold00027.160, evm_27.TU.AmTr_v1.0_scaffold00027.49, evm_27.TU.AmTr_v1.0_scaffold00027.67, evm_27.TU.AmTr_v1.0_scaffold00028.66, evm_27.TU.AmTr_v1.0_scaffold00029.186, evm_27.TU.AmTr_v1.0_scaffold00029.443, evm_27.TU.AmTr_v1.0_scaffold00030.141, evm_27.TU.AmTr_v1.0_scaffold00030.201, evm_27.TU.AmTr_v1.0_scaffold00030.61, evm_27.TU.AmTr_v1.0_scaffold00031.100, evm_27.TU.AmTr_v1.0_scaffold00031.67, evm_27.TU.AmTr_v1.0_scaffold00032.149, evm_27.TU.AmTr_v1.0_scaffold00032.22, evm_27.TU.AmTr_v1.0_scaffold00032.61, evm_27.TU.AmTr_v1.0_scaffold00032.7,
evm_27.TU.AmTr_v1.0_scaffold00033.232, evm_27.TU.AmTr_v1.0_scaffold00033.243, evm_27.TU.AmTr_v1.0_scaffold00033.264, evm_27.TU.AmTr_v1.0_scaffold00033.60, evm_27.TU.AmTr_v1.0_scaffold00034.35, evm_27.TU.AmTr_v1.0_scaffold00034.57, evm_27.TU.AmTr_v1.0_scaffold00035.12, evm_27.TU.AmTr_v1.0_scaffold00035.23, evm_27.TU.AmTr_v1.0_scaffold00036.154, evm_27.TU.AmTr_v1.0_scaffold00036.23, evm_27.TU.AmTr_v1.0_scaffold00037.109, evm_27.TU.AmTr_v1.0_scaffold00037.128, evm_27.TU.AmTr_v1.0_scaffold00037.132, evm_27.TU.AmTr_v1.0_scaffold00037.25, evm_27.TU.AmTr_v1.0_scaffold00037.26, evm_27.TU.AmTr_v1.0_scaffold00037.74, evm_27.TU.AmTr_v1.0_scaffold00038.18, evm_27.TU.AmTr_v1.0_scaffold00038.235, evm_27.TU.AmTr_v1.0_scaffold00038.48, evm_27.TU.AmTr_v1.0_scaffold00039.14, evm_27.TU.AmTr_v1.0_scaffold00039.192, evm_27.TU.AmTr_v1.0_scaffold00040.148, evm_27.TU.AmTr_v1.0_scaffold00040.161, evm_27.TU.AmTr_v1.0_scaffold00040.20, evm_27.TU.AmTr_v1.0_scaffold00040.279,
evm_27.TU.AmTr_v1.0_scaffold00040.299, evm_27.TU.AmTr_v1.0_scaffold00040.303, evm_27.TU.AmTr_v1.0_scaffold00041.46, evm_27.TU.AmTr_v1.0_scaffold00041.57, evm_27.TU.AmTr_v1.0_scaffold00042.63, evm_27.TU.AmTr_v1.0_scaffold00042.71, evm_27.TU.AmTr_v1.0_scaffold00043.19, evm_27.TU.AmTr_v1.0_scaffold00044.25, evm_27.TU.AmTr_v1.0_scaffold00044.54, evm_27.TU.AmTr_v1.0_scaffold00045.175, evm_27.TU.AmTr_v1.0_scaffold00045.194, evm_27.TU.AmTr_v1.0_scaffold00045.219, evm_27.TU.AmTr_v1.0_scaffold00045.241, evm_27.TU.AmTr_v1.0_scaffold00045.298, evm_27.TU.AmTr_v1.0_scaffold00045.38, evm_27.TU.AmTr_v1.0_scaffold00045.9, evm_27.TU.AmTr_v1.0_scaffold00045.90, evm_27.TU.AmTr_v1.0_scaffold00046.37, evm_27.TU.AmTr_v1.0_scaffold00046.58, evm_27.TU.AmTr_v1.0_scaffold00047.15, evm_27.TU.AmTr_v1.0_scaffold00047.157, evm_27.TU.AmTr_v1.0_scaffold00047.3, evm_27.TU.AmTr_v1.0_scaffold00047.38, evm_27.TU.AmTr_v1.0_scaffold00049.130, evm_27.TU.AmTr_v1.0_scaffold00049.173,
evm_27.TU.AmTr_v1.0_scaffold00049.210, evm_27.TU.AmTr_v1.0_scaffold00049.67, evm_27.TU.AmTr_v1.0_scaffold00050.37, evm_27.TU.AmTr_v1.0_scaffold00051.70, evm_27.TU.AmTr_v1.0_scaffold00052.84, evm_27.TU.AmTr_v1.0_scaffold00052.95, evm_27.TU.AmTr_v1.0_scaffold00053.108, evm_27.TU.AmTr_v1.0_scaffold00053.164, evm_27.TU.AmTr_v1.0_scaffold00053.21, evm_27.TU.AmTr_v1.0_scaffold00053.43, evm_27.TU.AmTr_v1.0_scaffold00053.45, evm_27.TU.AmTr_v1.0_scaffold00055.21, evm_27.TU.AmTr_v1.0_scaffold00056.125, evm_27.TU.AmTr_v1.0_scaffold00056.128, evm_27.TU.AmTr_v1.0_scaffold00056.194, evm_27.TU.AmTr_v1.0_scaffold00056.69, evm_27.TU.AmTr_v1.0_scaffold00056.81, evm_27.TU.AmTr_v1.0_scaffold00057.11, evm_27.TU.AmTr_v1.0_scaffold00057.116, evm_27.TU.AmTr_v1.0_scaffold00057.129, evm_27.TU.AmTr_v1.0_scaffold00057.140, evm_27.TU.AmTr_v1.0_scaffold00057.21, evm_27.TU.AmTr_v1.0_scaffold00057.257, evm_27.TU.AmTr_v1.0_scaffold00058.103, evm_27.TU.AmTr_v1.0_scaffold00058.105,
evm_27.TU.AmTr_v1.0_scaffold00058.132, evm_27.TU.AmTr_v1.0_scaffold00058.163, evm_27.TU.AmTr_v1.0_scaffold00058.173, evm_27.TU.AmTr_v1.0_scaffold00058.49, evm_27.TU.AmTr_v1.0_scaffold00059.233, evm_27.TU.AmTr_v1.0_scaffold00059.65, evm_27.TU.AmTr_v1.0_scaffold00060.13, evm_27.TU.AmTr_v1.0_scaffold00060.35, evm_27.TU.AmTr_v1.0_scaffold00061.121, evm_27.TU.AmTr_v1.0_scaffold00061.187, evm_27.TU.AmTr_v1.0_scaffold00061.192, evm_27.TU.AmTr_v1.0_scaffold00061.212, evm_27.TU.AmTr_v1.0_scaffold00061.22, evm_27.TU.AmTr_v1.0_scaffold00061.253, evm_27.TU.AmTr_v1.0_scaffold00061.59, evm_27.TU.AmTr_v1.0_scaffold00061.62, evm_27.TU.AmTr_v1.0_scaffold00062.23, evm_27.TU.AmTr_v1.0_scaffold00062.25, evm_27.TU.AmTr_v1.0_scaffold00064.109, evm_27.TU.AmTr_v1.0_scaffold00065.197, evm_27.TU.AmTr_v1.0_scaffold00065.204, evm_27.TU.AmTr_v1.0_scaffold00065.49, evm_27.TU.AmTr_v1.0_scaffold00065.6, evm_27.TU.AmTr_v1.0_scaffold00066.117, evm_27.TU.AmTr_v1.0_scaffold00066.155,
evm_27.TU.AmTr_v1.0_scaffold00066.25, evm_27.TU.AmTr_v1.0_scaffold00066.75, evm_27.TU.AmTr_v1.0_scaffold00066.81, evm_27.TU.AmTr_v1.0_scaffold00066.89, evm_27.TU.AmTr_v1.0_scaffold00067.209, evm_27.TU.AmTr_v1.0_scaffold00067.217, evm_27.TU.AmTr_v1.0_scaffold00067.78, evm_27.TU.AmTr_v1.0_scaffold00068.154, evm_27.TU.AmTr_v1.0_scaffold00070.14, evm_27.TU.AmTr_v1.0_scaffold00070.46, evm_27.TU.AmTr_v1.0_scaffold00071.88, evm_27.TU.AmTr_v1.0_scaffold00071.90, evm_27.TU.AmTr_v1.0_scaffold00072.135, evm_27.TU.AmTr_v1.0_scaffold00072.86, evm_27.TU.AmTr_v1.0_scaffold00073.2, evm_27.TU.AmTr_v1.0_scaffold00074.69, evm_27.TU.AmTr_v1.0_scaffold00077.214, evm_27.TU.AmTr_v1.0_scaffold00078.19, evm_27.TU.AmTr_v1.0_scaffold00078.57, evm_27.TU.AmTr_v1.0_scaffold00078.70, evm_27.TU.AmTr_v1.0_scaffold00078.72, evm_27.TU.AmTr_v1.0_scaffold00078.98, evm_27.TU.AmTr_v1.0_scaffold00079.63, evm_27.TU.AmTr_v1.0_scaffold00080.44, evm_27.TU.AmTr_v1.0_scaffold00081.83,
evm_27.TU.AmTr_v1.0_scaffold00083.41, evm_27.TU.AmTr_v1.0_scaffold00084.19, evm_27.TU.AmTr_v1.0_scaffold00084.28, evm_27.TU.AmTr_v1.0_scaffold00084.38, evm_27.TU.AmTr_v1.0_scaffold00085.47, evm_27.TU.AmTr_v1.0_scaffold00085.68, evm_27.TU.AmTr_v1.0_scaffold00085.9, evm_27.TU.AmTr_v1.0_scaffold00086.49, evm_27.TU.AmTr_v1.0_scaffold00086.51, evm_27.TU.AmTr_v1.0_scaffold00086.8, evm_27.TU.AmTr_v1.0_scaffold00087.25, evm_27.TU.AmTr_v1.0_scaffold00087.52, evm_27.TU.AmTr_v1.0_scaffold00089.42, evm_27.TU.AmTr_v1.0_scaffold00089.66, evm_27.TU.AmTr_v1.0_scaffold00090.89, evm_27.TU.AmTr_v1.0_scaffold00090.94, evm_27.TU.AmTr_v1.0_scaffold00091.3, evm_27.TU.AmTr_v1.0_scaffold00091.37, evm_27.TU.AmTr_v1.0_scaffold00092.80, evm_27.TU.AmTr_v1.0_scaffold00094.3, evm_27.TU.AmTr_v1.0_scaffold00095.51, evm_27.TU.AmTr_v1.0_scaffold00095.59, evm_27.TU.AmTr_v1.0_scaffold00096.97, evm_27.TU.AmTr_v1.0_scaffold00096.98, evm_27.TU.AmTr_v1.0_scaffold00099.128,
evm_27.TU.AmTr_v1.0_scaffold00099.151, evm_27.TU.AmTr_v1.0_scaffold00099.64, evm_27.TU.AmTr_v1.0_scaffold00099.74, evm_27.TU.AmTr_v1.0_scaffold00100.4, evm_27.TU.AmTr_v1.0_scaffold00101.15, evm_27.TU.AmTr_v1.0_scaffold00101.97, evm_27.TU.AmTr_v1.0_scaffold00102.37, evm_27.TU.AmTr_v1.0_scaffold00102.64, evm_27.TU.AmTr_v1.0_scaffold00105.11, evm_27.TU.AmTr_v1.0_scaffold00105.36, evm_27.TU.AmTr_v1.0_scaffold00105.66, evm_27.TU.AmTr_v1.0_scaffold00106.15, evm_27.TU.AmTr_v1.0_scaffold00106.27, evm_27.TU.AmTr_v1.0_scaffold00106.4, evm_27.TU.AmTr_v1.0_scaffold00108.26, evm_27.TU.AmTr_v1.0_scaffold00108.28, evm_27.TU.AmTr_v1.0_scaffold00109.116, evm_27.TU.AmTr_v1.0_scaffold00109.164, evm_27.TU.AmTr_v1.0_scaffold00109.4, evm_27.TU.AmTr_v1.0_scaffold00109.67, evm_27.TU.AmTr_v1.0_scaffold00111.114, evm_27.TU.AmTr_v1.0_scaffold00111.135, evm_27.TU.AmTr_v1.0_scaffold00111.71, evm_27.TU.AmTr_v1.0_scaffold00111.72, evm_27.TU.AmTr_v1.0_scaffold00112.22,
evm_27.TU.AmTr_v1.0_scaffold00113.11, evm_27.TU.AmTr_v1.0_scaffold00116.32, evm_27.TU.AmTr_v1.0_scaffold00118.35, evm_27.TU.AmTr_v1.0_scaffold00119.119, evm_27.TU.AmTr_v1.0_scaffold00119.81, evm_27.TU.AmTr_v1.0_scaffold00120.5, evm_27.TU.AmTr_v1.0_scaffold00127.10, evm_27.TU.AmTr_v1.0_scaffold00127.14, evm_27.TU.AmTr_v1.0_scaffold00127.31, evm_27.TU.AmTr_v1.0_scaffold00128.7, evm_27.TU.AmTr_v1.0_scaffold00130.46, evm_27.TU.AmTr_v1.0_scaffold00132.29, evm_27.TU.AmTr_v1.0_scaffold00135.16, evm_27.TU.AmTr_v1.0_scaffold00135.31, evm_27.TU.AmTr_v1.0_scaffold00135.59, evm_27.TU.AmTr_v1.0_scaffold00136.60, evm_27.TU.AmTr_v1.0_scaffold00137.7, evm_27.TU.AmTr_v1.0_scaffold00139.16, evm_27.TU.AmTr_v1.0_scaffold00139.18, evm_27.TU.AmTr_v1.0_scaffold00140.49, evm_27.TU.AmTr_v1.0_scaffold00141.30, evm_27.TU.AmTr_v1.0_scaffold00146.31, evm_27.TU.AmTr_v1.0_scaffold00147.38, evm_27.TU.AmTr_v1.0_scaffold00148.18, evm_27.TU.AmTr_v1.0_scaffold00155.16,
evm_27.TU.AmTr_v1.0_scaffold00157.7, evm_27.TU.AmTr_v1.0_scaffold00161.19, evm_27.TU.AmTr_v1.0_scaffold00161.21, evm_27.TU.AmTr_v1.0_scaffold00162.29, evm_27.TU.AmTr_v1.0_scaffold00162.31, evm_27.TU.AmTr_v1.0_scaffold00163.31, evm_27.TU.AmTr_v1.0_scaffold00166.25, evm_27.TU.AmTr_v1.0_scaffold00169.7, evm_27.TU.AmTr_v1.0_scaffold00170.1, evm_27.TU.AmTr_v1.0_scaffold00171.19, evm_27.TU.AmTr_v1.0_scaffold00175.24, evm_27.TU.AmTr_v1.0_scaffold00177.10, evm_27.TU.AmTr_v1.0_scaffold00180.10, evm_27.TU.AmTr_v1.0_scaffold00183.10, evm_27.TU.AmTr_v1.0_scaffold00190.18, evm_27.TU.AmTr_v1.0_scaffold00198.1, evm_27.TU.AmTr_v1.0_scaffold00199.11, evm_27.TU.AmTr_v1.0_scaffold00203.1, evm_27.TU.AmTr_v1.0_scaffold00203.14, evm_27.TU.AmTr_v1.0_scaffold00204.12, evm_27.TU.AmTr_v1.0_scaffold00206.6, evm_27.TU.AmTr_v1.0_scaffold00209.3, evm_27.TU.AmTr_v1.0_scaffold00213.5, evm_27.TU.AmTr_v1.0_scaffold00221.2, evm_27.TU.AmTr_v1.0_scaffold00229.2,
evm_27.TU.AmTr_v1.0_scaffold00234.2, evm_27.TU.AmTr_v1.0_scaffold00235.7, evm_27.TU.AmTr_v1.0_scaffold00245.3, evm_27.TU.AmTr_v1.0_scaffold00256.3, evm_27.TU.AmTr_v1.0_scaffold00334.3, evm_27.TU.AmTr_v1.0_scaffold00393.1, evm_27.TU.AmTr_v1.0_scaffold00514.1, evm_27.TU.AmTr_v1.0_scaffold01433.1, evm_27.TU.AmTr_v1.0_scaffold02764.1, evm_27.TU.AmTr_v1.0_scaffold04090.1, evm_27.TU.AmTr_v1.0_scaffold04315.1, evm_27.TU.AmTr_v1.0_scaffold04508.2, evm_27.TU.AmTr_v1.0_scaffold04823.1, evm_27.TU.AmTr_v1.0_scaffold04853.1, evm_27.TU.AmTr_v1.0_scaffold05059.1
